EMBL GEMs Pseudopelagicola gijangensis DSM 100564: Nucleotide Metabolism
Organism: Pseudopelagicola gijangensis DSM 100564
3 reactions and 4 genes.
The model file names no subsystems; reactions are grouped by the subsystem or pathway that their identifiers have in BiGG, VMH, KEGG or MetaCyc, so a group may be only a fragment of its pathway.

1. Adenylate kinase (Inorganic triphosphate), EC 2.7.4.3
   AMP + Inorganic triphosphate <=> ADP + Diphosphate  (cytosol)
   Genes: WP_073252975.1 or WP_073257024.1

2. CTP synthase  NH3, EC 6.3.4.2
   ATP + Ammonium + UTP => ADP + CTP + 2 H+ + Phosphate  (cytosol)
   Genes: WP_073249387.1

3. 5-Methylcytosine aminohydrolase, EC 3.5.4.1
   H+ + H2O + 5-Methylcytosine <=> Ammonium + Thymine  (cytosol)
   Genes: WP_073250331.1